(R)-mevalonate biosynthesis in Amblyomma aureolatum

Class: Metabolic intermediate biosynthesis. Proteins placed by automatic annotation (unreviewed entries).

Sub-pathway: (R)-mevalonate from acetyl-CoA
Step 2 of 3: hydroxymethylglutaryl-CoA synthase (EC 2.3.3.10). Genes: A0A1E1X3F2
  acetoacetyl-CoA + acetyl-CoA + H2O = (3S)-3-hydroxy-3-methylglutaryl-CoA + CoA + H(+) [RHEA:10188]
Step 3 of 3: hydroxymethylglutaryl-CoA reductase (NADPH) (EC 1.1.1.34). Genes: A0A1E1XCD4
  (R)-mevalonate + 2 NADP(+) + CoA = (3S)-3-hydroxy-3-methylglutaryl-CoA + 2 NADPH + 2 H(+) [RHEA:15989]
